Organism: Edaphobacter aggregans. Proteins placed by automatic annotation (unreviewed entries).

Member: anhydro-N-acetylmuramic acid kinase (EC 2.7.1.170). Genes: anmK (EDE15_0465, A0A428MDQ0)
  1,6-anhydro-N-acetyl-beta-muramate + ATP + H2O = N-acetyl-D-muramate 6-phosphate + ADP + H(+) [RHEA:24952]

Pathway: 1,6-anhydro-N-acetylmuramate degradation (amino-sugar metabolism) in Edaphobacter aggregans.
